Organism: Mycetohabitans endofungorum. Proteins placed by automatic annotation (unreviewed entries).

Sub-pathway: chorismate from D-erythrose 4-phosphate and phosphoenolpyruvate
Step 1 of 7: 3-deoxy-7-phosphoheptulonate synthase (EC 2.5.1.54). Genes: B0O95_108115 (A0A2P5K9R2), B0O95_106188 (A0A2P5KAS3)
  D-erythrose 4-phosphate + phosphoenolpyruvate + H2O = 7-phospho-2-dehydro-3-deoxy-D-arabino-heptonate + phosphate [RHEA:14717]
Step 2 of 7: 3-dehydroquinate synthase (EC 4.2.3.4). Genes: aroB (B0O95_109104, A0A2P5K9A8)
  7-phospho-2-dehydro-3-deoxy-D-arabino-heptonate = 3-dehydroquinate + phosphate [RHEA:21968]
Step 3 of 7: 3-dehydroquinate dehydratase (EC 4.2.1.10). Genes: aroQ (B0O95_10858, A0A2P5K9K2)
  3-dehydroquinate = 3-dehydroshikimate + H2O [RHEA:21096]
Step 4 of 7: shikimate dehydrogenase (NADP(+)) (EC 1.1.1.25). Genes: aroE (B0O95_10864, A0A2P5K9N5)
  shikimate + NADP(+) = 3-dehydroshikimate + NADPH + H(+) [RHEA:17737]
Step 5 of 7: shikimate kinase (EC 2.7.1.71). Genes: aroK (B0O95_11215, A0A2P5K7Z0), aroK (B0O95_109105, A0A2P5K988)
  shikimate + ATP = 3-phosphoshikimate + ADP + H(+) [RHEA:13121]
Step 6 of 7: 3-phosphoshikimate 1-carboxyvinyltransferase (EC 2.5.1.19). Genes: aroA (B0O95_101175, A0A2P5KEE5)
  3-phosphoshikimate + phosphoenolpyruvate = 5-O-(1-carboxyvinyl)-3-phosphoshikimate + phosphate [RHEA:21256]
Step 7 of 7: chorismate synthase (EC 4.2.3.5). Genes: aroC (B0O95_11374, A0A2P5K7V4)
  5-O-(1-carboxyvinyl)-3-phosphoshikimate = chorismate + phosphate [RHEA:21020]

Pathway: chorismate biosynthesis (metabolic intermediate biosynthesis) in Mycetohabitans endofungorum.
